A KEGG organism pathway
Organism: Neisseria leonii (Prokaryotes > Bacteria > Betaproteobacteria > Neisseria)
The steps and any description are KEGG's general ones. This genome's genes are matched to them by orthology.
Only part of this genome's gene assignments is listed here.

[Reaction sequence 1]
1. beta-D-Glucose 6-phosphate => D-Glucono-1,5-lactone 6-phosphate. beta-D-Glucose 6-phosphate + NADP+ <=> D-Glucono-1,5-lactone 6-phosphate + NADPH + H+ (R02736, EC 1.1.1.363, 1.1.1.49). Catalysed by glucose-6-phosphate 1-dehydrogenase: zwf (ORY85_03845). Alternatively: beta-D-Glucose 6-phosphate + NAD+ <=> D-Glucono-1,5-lactone 6-phosphate + NADH + H+ (R10907, EC 1.1.1.363). Catalysed by glucose-6-phosphate 1-dehydrogenase: zwf.
2. D-Glucono-1,5-lactone 6-phosphate => 6-Phospho-D-gluconate. D-Glucono-1,5-lactone 6-phosphate + H2O <=> 6-Phospho-D-gluconate (R02035, EC 3.1.1.31). Catalysed by 6-phosphogluconolactonase: pgl (ORY85_03840).
3. 6-Phospho-D-gluconate => D-Ribulose 5-phosphate. 6-Phospho-D-gluconate + NADP+ <=> D-Ribulose 5-phosphate + CO2 + NADPH + H+ (R01528, EC 1.1.1.44). Catalysed by 6-phosphogluconate dehydrogenase: gnd (ORY85_07770). Alternatively: 6-Phospho-D-gluconate + NAD+ <=> D-Ribulose 5-phosphate + CO2 + NADH + H+ (R10221, EC 1.1.1.343). Catalysed by 6-phosphogluconate dehydrogenase: gnd.
4. D-Ribulose 5-phosphate <=> D-Xylulose 5-phosphate (R01529, EC 5.1.3.1). Catalysed by ribulose-phosphate 3-epimerase: rpe (ORY85_01840).
5. From the product of step 3: D-Ribulose 5-phosphate <=> D-Ribose 5-phosphate. D-Ribose 5-phosphate <=> D-Ribulose 5-phosphate (R01056, EC 5.3.1.6). Catalysed by ribose 5-phosphate isomerase A: rpiA (ORY85_10480).
6. D-Ribose 5-phosphate + D-Xylulose 5-phosphate <=> Sedoheptulose 7-phosphate + D-Glyceraldehyde 3-phosphate. Sedoheptulose 7-phosphate + D-Glyceraldehyde 3-phosphate <=> D-Ribose 5-phosphate + D-Xylulose 5-phosphate (R01641, EC 2.2.1.1). Catalysed by transketolase: tkt (ORY85_01685).
7. Sedoheptulose 7-phosphate + D-Glyceraldehyde 3-phosphate <=> D-Erythrose 4-phosphate + D-Fructose 6-phosphate (R08575, EC 2.2.1.2). Catalysed by transaldolase: tal (ORY85_08660).
8. D-Erythrose 4-phosphate + D-Xylulose 5-phosphate <=> D-Fructose 6-phosphate + D-Glyceraldehyde 3-phosphate. D-Fructose 6-phosphate + D-Glyceraldehyde 3-phosphate <=> D-Erythrose 4-phosphate + D-Xylulose 5-phosphate (R01067, EC 2.2.1.1). Catalysed by transketolase: tkt.
9. D-Fructose 6-phosphate <=> alpha-D-Glucose 6-phosphate. alpha-D-Glucose 6-phosphate <=> D-Fructose 6-phosphate (R13199, EC 5.3.1.9). Catalysed by glucose-6-phosphate isomerase: pgi (ORY85_03825).
10. alpha-D-Glucose 6-phosphate <=> beta-D-Glucose 6-phosphate (R02739, EC 5.3.1.9). Catalysed by glucose-6-phosphate isomerase: pgi.

[Further reactions]
* D-Fructose 1,6-bisphosphate <=> D-Glyceraldehyde 3-phosphate. D-Fructose 1,6-bisphosphate <=> Glycerone phosphate + D-Glyceraldehyde 3-phosphate (R01068, EC 4.1.2.13). Catalysed by fructose-bisphosphate aldolase, class II: fba (ORY85_06925).
* 6-Phospho-D-gluconate => 2-Dehydro-3-deoxy-6-phospho-D-gluconate. 6-Phospho-D-gluconate <=> 2-Dehydro-3-deoxy-6-phospho-D-gluconate + H2O (R02036, EC 4.2.1.12). Catalysed by phosphogluconate dehydratase: edd (ORY85_03850).
* alpha-D-Glucose 6-phosphate <=> beta-D-Fructose 6-phosphate (R02740, EC 5.3.1.9). Catalysed by glucose-6-phosphate isomerase: pgi.
* 2-Deoxy-D-ribose 5-phosphate <=> D-Glyceraldehyde 3-phosphate. 2-Deoxy-D-ribose 5-phosphate <=> D-Glyceraldehyde 3-phosphate + Acetaldehyde (R01066, EC 4.1.2.4). Catalysed by deoxyribose-phosphate aldolase: deoC (ORY85_09570).

This pathway is Pentose phosphate pathway - Neisseria leonii.
KEGG pathway nln00030
Class: Metabolism > Carbohydrate metabolism

[Modules complete in this genome]
* Pentose phosphate pathway (Pentose phosphate cycle) (M00004)
* Pentose phosphate pathway, oxidative phase, glucose-6P => ribulose-5P (M00006)
* Pentose phosphate pathway, non-oxidative phase, fructose-6P => ribose-5P (M00007)
* Entner-Doudoroff pathway, glucose-6P => glyceraldehyde-3P + pyruvate (M00008)
